One subsystem of EMBL GEMs Flaviramulus basaltis DSM 18180, a genome-scale metabolic model of Flaviramulus basaltis DSM 18180: 5 reactions and 4 genes.
The model file names no subsystems; reactions are grouped by the subsystem or pathway that their identifiers have in BiGG, VMH, KEGG or MetaCyc, so a group may be only a fragment of its pathway.

1. L-alanine dehydrogenase, EC 1.4.1.1
   L-Alanine + H2O + NAD+ => H+ + NADH + Ammonium + Pyruvate  (cytosol)
   Genes: WP_072400132.1

2. Phenylacetate-CoA ligase (hydroxyphenylacetate), EC 6.2.1.-
   ATP + CoA + 4-Hydroxyphenylacetate => AMP + Diphosphate + 4 Hydroxyphenylacetyl CoA C29H42N7O18P3S  (cytosol)
   Genes: WP_084647851.1

3. Phenylacetate-CoA ligase (indoleacetate)
   ATP + CoA + Indole 3 acetate => AMP + Diphosphate + S-2-(indol-3-yl)acetyl-CoA  (cytosol)
   Genes: WP_084647851.1

4. PUTA3, EC 1.2.1.88
   L-Glutamate 5-semialdehyde + H2O + NAD+ => L-Glutamate + 2 H+ + NADH  (cytosol)
   Genes: WP_072402614.1

5. Ornithine transacetylase, EC 2.3.1.35
   N2-Acetyl-L-ornithine + L-Glutamate <=> N-Acetyl-L-glutamate + Ornithine  (cytosol)
   Genes: WP_072401290.1

Subsystem: Amino Acid Metabolism